L-histidine biosynthesis in Robbsia andropogonis

Class: Amino-acid biosynthesis. Proteins placed by automatic annotation (unreviewed entries).

Sub-pathway: L-histidine from 5-phospho-alpha-D-ribose 1-diphosphate
Step 1 of 9: ATP phosphoribosyltransferase (EC 2.4.2.17). Genes: hisG (WM40_18475, A0A0F5JWP4)
  1-(5-phospho-beta-D-ribosyl)-ATP + diphosphate = 5-phospho-alpha-D-ribose 1-diphosphate + ATP [RHEA:18473]
Step 2 of 9: phosphoribosyl-ATP diphosphatase (EC 3.6.1.31). Genes: hisE (WM40_18510, A0A0F5JYD6)
  1-(5-phospho-beta-D-ribosyl)-ATP + H2O = 1-(5-phospho-beta-D-ribosyl)-5'-AMP + diphosphate + H(+) [RHEA:22828]
Step 3 of 9: phosphoribosyl-AMP cyclohydrolase (EC 3.5.4.19); phosphoribosyl-ATP diphosphatase (EC 3.6.1.31). Genes: hisI (WM40_18505, A0A0F5JWR6)
  1-(5-phospho-beta-D-ribosyl)-5'-AMP + H2O = 1-(5-phospho-beta-D-ribosyl)-5-[(5-phospho-beta-D-ribosylamino)methylideneamino]imidazole-4-carboxamide [RHEA:20049]
  1-(5-phospho-beta-D-ribosyl)-ATP + H2O = 1-(5-phospho-beta-D-ribosyl)-5'-AMP + diphosphate + H(+) [RHEA:22828]
Step 4 of 9: 1-(5-phosphoribosyl)-5-[(5-phosphoribosylamino)methylideneamino]imidazole-4-carboxamide isomerase (EC 5.3.1.16). Genes: hisA (WM40_18495, A0A0F5JX61)
  1-(5-phospho-beta-D-ribosyl)-5-[(5-phospho-beta-D-ribosylamino)methylideneamino]imidazole-4-carboxamide = 5-[(5-phospho-1-deoxy-D-ribulos-1-ylimino)methylamino]-1-(5-phospho-beta-D-ribosyl)imidazole-4-carboxamide [RHEA:15469]
Step 5 of 9: imidazole glycerol-phosphate synthase (EC 4.3.2.10). Genes: hisF (WM40_18500, A0A0F5JX38)
  5-[(5-phospho-1-deoxy-D-ribulos-1-ylimino)methylamino]-1-(5-phospho-beta-D-ribosyl)imidazole-4-carboxamide + L-glutamine = D-erythro-1-(imidazol-4-yl)glycerol 3-phosphate + 5-amino-1-(5-phospho-beta-D-ribosyl)imidazole-4-carboxamide + L-glutamate + H(+) [RHEA:24793]
Step 5 of 9: imidazole glycerol-phosphate synthase (EC 4.3.2.10); glutaminase (EC 3.5.1.2). Genes: hisH (WM40_18490, A0A0F5JXB8)
  5-[(5-phospho-1-deoxy-D-ribulos-1-ylimino)methylamino]-1-(5-phospho-beta-D-ribosyl)imidazole-4-carboxamide + L-glutamine = D-erythro-1-(imidazol-4-yl)glycerol 3-phosphate + 5-amino-1-(5-phospho-beta-D-ribosyl)imidazole-4-carboxamide + L-glutamate + H(+) [RHEA:24793]
  L-glutamine + H2O = L-glutamate + NH4(+) [RHEA:15889]
Step 6 of 9: imidazoleglycerol-phosphate dehydratase (EC 4.2.1.19). Genes: hisB (WM40_18485, A0A0F5JXD9)
  D-erythro-1-(imidazol-4-yl)glycerol 3-phosphate = 3-(imidazol-4-yl)-2-oxopropyl phosphate + H2O [RHEA:11040]
Step 7 of 9: histidinol-phosphate transaminase (EC 2.6.1.9). Genes: hisC (WM40_08140, A0A0F5K1S6)
  L-histidinol phosphate + 2-oxoglutarate = 3-(imidazol-4-yl)-2-oxopropyl phosphate + L-glutamate [RHEA:23744]
Step 9 of 9: histidinol dehydrogenase (EC 1.1.1.23). Genes: hisD (WM40_18480, A0A0F5JWR8)
  L-histidinol + 2 NAD(+) + H2O = L-histidine + 2 NADH + 3 H(+) [RHEA:20641]

Not placed at a step:
Other members. Genes: hisZ (WM40_25040, A0A0F5JTZ9)
